A KEGG organism pathway
Organism: Puma concolor (puma) (Eukaryotes > Animals > Mammals > Carnivora)
The steps and any description are KEGG's general ones. This genome's genes are matched to them by orthology.

Interactions and regulation (reference wiring, genes placed by orthology):
  Key: -> activation, -| inhibition, => induced expression, =| repressed expression, --- binding, -+- dissociation, ..> indirect effect, -/- lost interaction, ... state change.
  BRAF -> MAP2K1/MAP2K2 (phosphorylation)
  MAP2K1/MAP2K2 -> MAPK3/MAPK1 (phosphorylation)
  MAPK3/MAPK1 => CDK4
  EGF group (EGF, FGF1, FGF7, FGF5, FGF9, FGF6, FGF20, FGF17, FGF16, FGF21, FGF23, PDGFB, PDGFC, PDGFD, IGF1, HGF) -> EGFR group (EGFR, FGFR1, PDGFRA, IGF1R, PDGFRB, MET)
  EGFR group -> KRAS/NRAS
  KRAS/NRAS -> BRAF/RAF1/ARAF; PIK3CD group (PIK3CD, PIK3CB, PIK3CA, PIK3R1, PIK3R3)
  PIK3CD group -> AKT2/AKT3 via Phosphatidylinositol-3,4,5-trisphosphate
  AKT2/AKT3 -| BAD
  BRAF/RAF1/ARAF -> MAP2K1/MAP2K2 (phosphorylation)
  PTEN -/- Phosphatidylinositol-3,4,5-trisphosphate
  112871737 [CDKN2A] -/- MDM2
  MDM2 -| TP53
  TP53 => CDKN1A
  CDKN1A -| CDK4/CDK6
  CDK4/CDK6 phosphorylates RB1
  NRAS -> BRAF/RAF1/ARAF; PIK3CD group
  112871737 [CDKN2A] -/- CDK4/CDK6
  TP53 -/- CDKN1A; GADD45A; BAK1; DDB2; POLK
  E2F1/E2F2/E2F3 -+- RB1

Genes:
  PIK3CD (112848856): phosphatidylinositol 4,5-bisphosphate 3-kinase catalytic subunit delta isoform [K00922; EC 2.7.1.153]
  PIK3CB (112849397): phosphatidylinositol 4,5-bisphosphate 3-kinase catalytic subunit beta isoform [K00922; EC 2.7.1.153]
  PIK3CA (112849524): phosphatidylinositol 4,5-bisphosphate 3-kinase catalytic subunit alpha isoform [K00922; EC 2.7.1.153]
  PTEN (112851584): phosphatidylinositol 3,4,5-trisphosphate 3-phosphatase and dual-specificity protein phosphatase PTEN [K01110; EC 3.1.3.16, 3.1.3.48, 3.1.3.67]
  CDK4 (112863780): cyclin-dependent kinase 4 [K02089; EC 2.7.11.22]
  CDK6 (112866704): cyclin-dependent kinase 6 [K02091; EC 2.7.11.22]
  BAD (112852108): bcl2-associated agonist of cell death [K02158]
  PIK3R1 (112861619): phosphatidylinositol 3-kinase regulatory subunit alpha isoform X1 [K02649]
  PIK3R3 (112868847): phosphoinositide-3-kinase regulatory subunit alpha/beta/delta [K02649]
  POLK (112861098): DNA polymerase kappa [K03511; EC 2.7.7.7]
  EGF (112858016): pro-epidermal growth factor isoform X1 [K04357]
  FGF7 (112855096): fibroblast growth factor 7 [K04358]
  FGF5 (112858559): fibroblast growth factor 5 isoform X1 [K04358]
  FGF9 (112860871): fibroblast growth factor 9 [K04358]
  FGF6 (112867668): fibroblast growth factor 6 [K04358]
  FGF20 (112869913): fibroblast growth factor 20 [K04358]
  FGF17 (112869983): fibroblast growth factor 17 isoform X1 [K04358]
  FGF16 (112870825): fibroblast growth factor 16 [K04358]
  EGFR (112860068): epidermal growth factor receptor [K04361; EC 2.7.10.1]
  FGFR1 (112858029): fibroblast growth factor receptor 1 isoform X1 [K04362; EC 2.7.10.1]
  PDGFRA (112858116): platelet-derived growth factor receptor alpha isoform X1 [K04363; EC 2.7.10.1]
  BRAF (112866443): serine/threonine-protein kinase B-raf [K04365; EC 2.7.11.1]
  RAF1 (112859466): RAF proto-oncogene serine/threonine-protein kinase isoform X1 [K04366; EC 2.7.11.1]
  MAP2K1 (112855545): dual specificity mitogen-activated protein kinase kinase 1 [K04368; EC 2.7.12.2]
  MAP2K2 (112852828): dual specificity mitogen-activated protein kinase kinase 2 [K04369; EC 2.7.12.2]
  MAPK3 (112856394): mitogen-activated protein kinase 3 [K04371; EC 2.7.11.24]
  MAPK1 (112870302): mitogen-activated protein kinase 1 [K04371; EC 2.7.11.24]
  GADD45A (112867941): growth arrest and DNA damage-inducible protein GADD45 alpha isoform X1 [K04402]
  TP53 (112856999): LOW QUALITY PROTEIN: cellular tumor antigen p53 [K04451]
  AKT2 (112851313): RAC-beta serine/threonine-protein kinase [K04456; EC 2.7.11.1]
  AKT3 (112863208): RAC-gamma serine/threonine-protein kinase [K04456; EC 2.7.11.1]
  IGF1R (112855479): insulin-like growth factor 1 receptor [K05087; EC 2.7.10.1]
  PDGFRB (112860921): platelet-derived growth factor receptor beta isoform X1 [K05089; EC 2.7.10.1]
  MET (112866634): hepatocyte growth factor receptor [K05099; EC 2.7.10.1]
  PDGFC (112858328): platelet-derived growth factor C [K05450]
  PDGFD (112865896): platelet-derived growth factor D [K05450]
  IGF1 (112863499): insulin-like growth factor I isoform X1 [K05459]
  HGF (112866583): hepatocyte growth factor isoform X1 [K05460]
  CDH1 (112857227): cadherin-1 isoform X1 [K05689]
  RB1 (112860822): retinoblastoma-associated protein [K06618]
  E2F3 (112853567): LOW QUALITY PROTEIN: transcription factor E2F3 [K06620]
  112871737: cyclin-dependent kinase inhibitor 2A-like [K06621]
  CDKN1A (112862831): cyclin-dependent kinase inhibitor 1 [K06625]
  MDM2 (112863934): E3 ubiquitin-protein ligase Mdm2 isoform X1 [K06643; EC 2.3.2.27]
  KRAS (112868012): GTPase KRas isoform X1 [K07827]
  NRAS (112848478): GTPase NRas [K07828]
  ARAF (112870575): serine/threonine-protein kinase A-Raf [K08845; EC 2.7.11.1]
  E2F2 (112862285): transcription factor E2F2 [K09389]
  MITF (112859046): microphthalmia-associated transcription factor isoform X1 [K09455]
  DDB2 (112866046): DNA damage-binding protein 2 isoform X1 [K10140]
  BAK1 (112861960): bcl-2 homologous antagonist/killer [K14021]
  PDGFB (112863445): platelet-derived growth factor subunit B [K17386]
  E2F1 (112869529): transcription factor E2F1 [K17454]
  FGF1 (112861306): fibroblast growth factor 1 isoform X1 [K18496]
  FGF23 (112867914): fibroblast growth factor 23 [K22428]
  FGF21 (112851220): fibroblast growth factor 21 [K22429]

This pathway is Melanoma - Puma concolor (puma).
KEGG pathway pcoo05218
Class: Human Diseases > Cancer: specific types
